L-methionine biosynthesis via salvage pathway in Trichlorobacter thiogenes

Class: Amino-acid biosynthesis. Proteins placed by automatic annotation (unreviewed entries).

Sub-pathway: S-methyl-5-thio-alpha-D-ribose 1-phosphate from S-methyl-5'-thioadenosine (phosphorylase route)
Step 1 of 1: S-methyl-5'-thioadenosine phosphorylase (EC 2.4.2.28). Genes: mtnP (SAMN02745119_00373, A0A1T4K7B7)
  S-methyl-5'-thioadenosine + phosphate = 5-(methylsulfanyl)-alpha-D-ribose 1-phosphate + adenine [RHEA:11852]

Sub-pathway: L-methionine from S-methyl-5-thio-alpha-D-ribose 1-phosphate
Step 1 of 6: S-methyl-5-thioribose-1-phosphate isomerase (EC 5.3.1.23). Genes: mtnA (SAMN02745119_00362, A0A1T4K6V6)
  5-(methylsulfanyl)-alpha-D-ribose 1-phosphate = 5-(methylsulfanyl)-D-ribulose 1-phosphate [RHEA:19989]
